Flagellar assembly - Ruminococcus sp. SR1/5
KEGG pathway rum02040
Organism: Ruminococcus sp. SR1/5 (Prokaryotes > Bacteria > Clostridia > Ruminococcus)
Projected from a reference pathway through KEGG orthologs, so not all of it need apply to this organism.
Only part of this genome's gene assignments is listed here.
Class: Cellular Processes > Cell motility

[Genes]
* CK1_18340: RNA polymerase primary sigma factor [K03086]
